A KEGG organism pathway
Organism: Acidilutibacter cellobiosedens (Prokaryotes > Bacteria > other Bacillota > Acidilutibacter)
Derived from the reference map by orthology, which does not show that the pathway is active here.

## Reaction sequence 1
1. Acetyl-CoA <=> Acetyl phosphate. Acetyl-CoA + Orthophosphate <=> CoA + Acetyl phosphate (R00230, EC 2.3.1.8). Catalysed by putative phosphotransacetylase: pduL (EQM13_11130).
2. Acetyl phosphate <=> Acetate. ATP + Acetate <=> ADP + Acetyl phosphate (R00315, EC 2.7.2.1). Catalysed by acetate kinase: EQM13_08250.

## Further reactions
  (S)-Methylmalonyl-CoA => (R)-Methylmalonyl-CoA. (R)-Methylmalonyl-CoA <=> (S)-Methylmalonyl-CoA (R02765, EC 5.1.99.1). Catalysed by methylmalonyl-CoA/ethylmalonyl-CoA epimerase: mce (EQM13_14820).
  (R)-Methylmalonyl-CoA <=> Succinyl-CoA (R00833, EC 5.4.99.2). Catalysed by methylmalonyl-CoA mutase, N-terminal domain: EQM13_14835; methylmalonyl-CoA mutase, C-terminal domain: EQM13_14830.
  Fumarate <=> (S)-Malate. (S)-Malate <=> Fumarate + H2O (R01082, EC 4.2.1.2). Catalysed by fumarate hydratase subunit alpha: EQM13_03675; fumarate hydratase subunit beta: EQM13_03680.
  4-Hydroxybutyryl-CoA => Crotonoyl-CoA. 4-Hydroxybutyryl-CoA <=> Crotonoyl-CoA + H2O (R10782, EC 4.2.1.120). Catalysed by 4-hydroxybutyryl-CoA dehydratase / vinylacetyl-CoA-Delta-isomerase: EQM13_05475.
  Acetoacetyl-CoA => Acetyl-CoA. 2 Acetyl-CoA <=> CoA + Acetoacetyl-CoA (R00238, EC 2.3.1.9). Catalysed by acetyl-CoA C-acetyltransferase: EQM13_05480, EQM13_03240.
  Acetyl-CoA => Pyruvate. 2 Reduced ferredoxin + Acetyl-CoA + CO2 + 2 H+ <=> 2 Oxidized ferredoxin + Pyruvate + CoA (R01196, EC 1.2.7.1, 1.2.7.11). Catalysed by pyruvate ferredoxin oxidoreductase alpha subunit: porA (EQM13_05465); pyruvate ferredoxin oxidoreductase beta subunit: EQM13_05470; pyruvate ferredoxin oxidoreductase delta subunit: EQM13_05460; pyruvate ferredoxin oxidoreductase gamma subunit: EQM13_05455; 2-oxoglutarate/2-oxoacid ferredoxin oxidoreductase subunit alpha: vorB (EQM13_13930), EQM13_09045; 2-oxoglutarate/2-oxoacid ferredoxin oxidoreductase subunit beta: EQM13_13925, EQM13_09040; pyruvate-ferredoxin/flavodoxin oxidoreductase: nifJ (EQM13_04675).
  Acetyl-CoA => Pyruvate. Pyruvate + CoA + Oxidized flavodoxin <=> Acetyl-CoA + CO2 + Reduced flavodoxin (R10866, EC 1.2.8.1). Catalysed by pyruvate-ferredoxin/flavodoxin oxidoreductase: nifJ.
  Pyruvate => Phosphoenolpyruvate. ATP + Pyruvate + H2O <=> AMP + Phosphoenolpyruvate + Orthophosphate (R00199, EC 2.7.9.2). Catalysed by pyruvate, water dikinase: EQM13_06520.
  Pyruvate => Oxaloacetate. ATP + Pyruvate + HCO3- <=> ADP + Orthophosphate + Oxaloacetate (R00344, EC 6.4.1.1). Catalysed by pyruvate carboxylase: EQM13_05560.
  Succinyl-CoA => 2-Oxoglutarate. 2 Reduced ferredoxin + Succinyl-CoA + CO2 + 2 H+ <=> 2 Oxidized ferredoxin + 2-Oxoglutarate + CoA (R01197, EC 1.2.7.11, 1.2.7.3). Catalysed by 2-oxoglutarate/2-oxoacid ferredoxin oxidoreductase subunit alpha: vorB, EQM13_09045; 2-oxoglutarate/2-oxoacid ferredoxin oxidoreductase subunit beta: EQM13_13925, EQM13_09040; 2-oxoglutarate ferredoxin oxidoreductase subunit delta: EQM13_13935, EQM13_09050; 2-oxoglutarate ferredoxin oxidoreductase subunit gamma: EQM13_13920, EQM13_09035.
  Isocitrate => cis-Aconitate. Isocitrate <=> cis-Aconitate + H2O (R01900, EC 4.2.1.3). Catalysed by aconitate hydratase: EQM13_05550.
  cis-Aconitate => Citrate. Citrate <=> cis-Aconitate + H2O (R01325, EC 4.2.1.3). Catalysed by aconitate hydratase: EQM13_05550.
  Formate + Tetrahydrofolate => 10-Formyltetrahydrofolate. Tetrahydrofolate + Formate + ATP <=> ADP + Orthophosphate + 10-Formyltetrahydrofolate (R00943, EC 6.3.4.3). Catalysed by formate--tetrahydrofolate ligase: EQM13_13225.
  10-Formyltetrahydrofolate => 5,10-Methenyltetrahydrofolate. 5,10-Methenyltetrahydrofolate + H2O <=> 10-Formyltetrahydrofolate + H+ (R01655, EC 3.5.4.9). Catalysed by methylenetetrahydrofolate dehydrogenase (NADP+) / methenyltetrahydrofolate cyclohydrolase: EQM13_13215; methenyltetrahydrofolate cyclohydrolase: EQM13_04100, EQM13_13220.
  5,10-Methenyltetrahydrofolate => 5,10-Methylenetetrahydrofolate. 5,10-Methylenetetrahydrofolate + NADP+ <=> 5,10-Methenyltetrahydrofolate + NADPH (R01220, EC 1.5.1.5). Catalysed by methylenetetrahydrofolate dehydrogenase (NADP+) / methenyltetrahydrofolate cyclohydrolase: EQM13_13215.

Name of this pathway: Carbon fixation pathways in prokaryotes - Acidilutibacter cellobiosedens
KEGG pathway spoa00720
Class: Metabolism > Energy metabolism

Carbon fixation is an important pathway for autotrophs living in various environments. Plants and cyanobacteria fix CO2 as organic compounds using solar energy mainly by the reductive pentose phosphate cycle (also called Calvin cycle, Calvin-Benson cycle, or Calvin-Benson-Bassham cycle). There are, at least, five additional carbon fixation pathways known to exist in autotrophic bacteria and archaea, which differ in reducing compounds, energy source, and oxygen sensitivity of enzymes. (i) The reductive citric acid cycle (Arnon-Buchanan cycle) is found in microaerophiles and anaerobes, such as green sulfur bacteria. In one complete turn of this cycle, four molecules of CO2 are fixed by the enzymes that are sensitive to oxygen, resulting in the production of one molecule of oxaloacetate, which is itself an intermediate of the cycle. (ii) The reductive acetyl-CoA pathway (Wood-Ljungdahl pathway) is found in strictly anaerobic bacteria and archaea (Proteobacteria, Planctomycetes, Spirochaetes, and Euryarchaeota), some of which are methane-forming. A bifunctional enzyme, carbon monoxide dehydrogenase/acetyl-CoA synthase, catalyzes the reactions from CO2 to CO and from CO2 to a methyl group, and then to generate acetyl-CoA. (iii) The 3-hydroxypropionate bicycle is found in some green non-sulphur bacteria of the family Chloroflexaceae. In one complete turn of this bicycle, three molecules of bicarbonate are converted into one molecule of pyruvate. In addition, this bicycle provides the secondary benefit of useful intermediates for biosynthesis: acetyl-CoA, glyoxylate, and succinyl-CoA. (iv) The hydroxypropionate-hydroxybutyrate cycle is found in aerobic Crenarchaeota, Acidianus, Metallosphaera, and Sulfolobales. Some of the intermediates and the carboxylation reactions are the same as in the 3-hydroxypropionate bicycle. One complete turn of this cycle generates two molecules of acetyl-CoA, one of which is reutilized in the the cycle and the other is removed for cell material biosynthesis. (v) The dicarboxylate-hydroxybutyrate cycle was named after its intermediates: succinate (a kind of dicarboxylate) and hydroxybutyrate. This cycle has been found only in Ignicoccus hospitals, a strictly anaerobic hyperthermophilic archaea. Recent genome study suggests that this cycle may exist in Desulfurococcales (to which Ignicoccus belongs) and Thermoproteales (a taxon close to the origin of archaea). The first half of the cycle, from acetyl-CoA to succinate-CoA, corresponds to the reductive citric acid cycle and the latter half of the cycle, from succinate-CoA to two molecules of acetyl-CoA, corresponds to the hydroxypropionate-hydroxybutyrate cycle.

## Modules complete in this genome
  Phosphate acetyltransferase-acetate kinase pathway, acetyl-CoA => acetate (M00579)
